Organism: Nicotiana tabacum
Source: PlantRegMap (part 1 of 2)

Genes with the motif in their promoter (2312):
LOC107820210, LOC107814855, LOC107767372, LOC107783382, LOC107785447, LOC107824114, LOC107814208, LOC107796504, LOC107830518, LOC107804762, LOC107794277, LOC107797173, LOC107806666, orf121b, LOC107766138, LOC107781753, LOC107797561, LOC107765393, LOC107808398, LOC107772760, LOC107812644, LOC107774600, LOC107779073, LOC107775377, LOC107830685,
LOC107770704, LOC107787204, LOC107800609, LOC107763142, LOC107799545, LOC107778005, LOC107790521, LOC107825850, LOC107818292, LOC107798454, LOC107820513, LOC107777365, LOC107809247, LOC107767113, LOC107769527, LOC107794370, LOC107774812, LOC107830263, LOC107827757, LOC107805646, LOC107770724, LOC107788892, LOC107780665, LOC107783242, LOC107832749,
LOC107783153, LOC107808052, LOC107820367, LOC107770199, LOC107760447, LOC107816021, LOC107793990, LOC107786387, LOC107814645, LOC107788388, LOC107801356, LOC107799949, LOC107807437, LOC107785420, LOC107827695, LOC107800386, LOC107812382, LOC107793313, LOC107790107, LOC107759631, LOC107828285, LOC107832039, LOC107823343, LOC107788859, LOC107769019,
LOC107830294, LOC107808301, LOC107765206, LOC107803496, LOC107772473, LOC107832152, LOC107827018, LOC107806072, LOC107820238, LOC107826132, LOC107822631, LOC107824612, LOC107791493, LOC107826812, LOC107765443, LOC107816600, LOC107787308, LOC107827651, LOC107781508, LOC107796689, LOC107806367, LOC107817468, LOC107776840, LOC107800242, LOC107785919,
LOC107775637, LOC107790709, LOC107822804, LOC107824588, LOC107830509, LOC107788239, LOC107827341, LOC107789323, LOC107817438, LOC107791523, LOC107798386, LOC107814093, LOC107764517, LOC107761778, LOC107767561, LOC107777458, LOC107800991, LOC107824754, LOC107767505, LOC107828766, LOC107783975, LOC107831026, LOC107812797, LOC107821611, LOC107830432,
LOC107824266, LOC107796579, LOC107829549, LOC107809481, LOC107788545, LOC107767408, LOC107771911, LOC107797944, LOC107793462, LOC107774020, LOC107794917, LOC107776986, LOC107764236, LOC107804745, LOC107790379, LOC107802430, LOC107789128, LOC107822525, LOC107829234, LOC107814544, LOC107783383, LOC107805831, LOC107814575, LOC107796604, LOC107800767,
LOC107786290, LOC107821793, LOC107824192, LOC107783428, LOC107824225, LOC107797222, LOC107827545, LOC107781456, LOC107787033, LOC107773542, TRNAP-AGG, LOC107791013, LOC107798556, LOC107800246, LOC107781829, LOC107797581, LOC107767110, LOC107784898, LOC107771241, LOC107777253, LOC107780208, LOC107832232, LOC107784829, LOC107806846, LOC107802495,
LOC107804942, LOC107811531, LOC107763660, LOC107763761, LOC107809128, LOC107832204, LOC107823145, LOC107804972, LOC107777371, LOC107797915, LOC107821222, LOC107828233, LOC107815998, LOC107797991, LOC107825851, LOC107813400, LOC107823748, LOC107774553, LOC107793785, LOC107781407, LOC107787422, LOC107788516, LOC107785234, LOC107831709, LOC107786353,
LOC107791744, LOC107817995, LOC107794769, LOC107804391, LOC107770121, LOC107778573, LOC107784506, LOC107812416, LOC107780401, LOC107796267, LOC107791773, LOC107786341, LOC107789887, LOC107771639, LOC107790619, LOC107825568, LOC107777171, LOC107768867, LOC107799891, LOC107789581, LOC107767118, LOC107815332, LOC107762881, LOC107790436, LOC107760040,
LOC107821080, LOC107784763, LOC107831198, LOC107800623, LOC107788719, LOC107784157, LOC107805217, LOC107766934, LOC107787432, LOC107762799, LOC107811387, LOC107812800, LOC107789977, LOC107798808, LOC107763905, LOC107804547, LOC107771972, LOC107810248, LOC107766191, LOC107825884, LOC107792622, LOC107794617, LOC107804487, LOC107789214, LOC107783446,
LOC107804993, LOC107763277, LOC107770927, LOC107789984, LOC107772331, LOC107816474, LOC107804177, LOC107774848, LOC107805878, LOC107769890, LOC107787483, LOC107786176, LOC107794551, LOC107827485, LOC107781680, LOC107782554, LOC107826946, TRNAK-UUU, LOC107770458, LOC107790971, LOC107789540, LOC107787827, LOC107797047, LOC107807223, LOC107781565,
LOC107774994, LOC107793808, LOC107824623, LOC107790603, LOC107826446, LOC107761182, LOC107817689, LOC107779542, LOC107811199, LOC107791312, LOC107810371, LOC107787332, LOC107760238, LOC107800666, LOC107765713, LOC107776762, LOC107791356, LOC107804245, orf103e, LOC107776222, LOC107829269, LOC107771829, LOC107759785, LOC107819043, LOC107779902,
LOC107779225, LOC107822891, LOC107773573, LOC107766276, LOC107787157, LOC107812375, LOC107795065, LOC107827999, LOC107806886, LOC107822866, LOC107775657, LOC107784325, LOC107791695, LOC107781034, LOC107803034, LOC107781004, LOC107825068, LOC107829996, LOC107822318, LOC107812040, LOC107786336, LOC107813773, LOC107830356, LOC107784064, LOC107809821,
LOC107771323, LOC107810149, LOC107772609, LOC107785780, LOC107813007, LOC107800256, LOC107817076, TRNAY-GUA, LOC107766866, LOC107828556, LOC107806297, LOC107786275, LOC107831829, LOC107796266, LOC107758988, LOC107802261, NitaCr112, LOC107800128, LOC107823366, LOC107796137, LOC107793639, LOC107763704, LOC107817892, LOC107813840, LOC107775749,
LOC107778933, LOC107783161, LOC107771706, LOC107813761, LOC107777083, LOC107764219, LOC107777518, LOC107781052, LOC107817760, LOC107819420, LOC107823776, LOC107818692, LOC107799357, orf116, LOC107784582, LOC107810339, LOC107808603, LOC107761878, LOC107807465, LOC107803354, LOC107768751, LOC107768561, LOC107820091, LOC107769166, LOC107780412,
LOC107788059, LOC107795717, LOC107783797, LOC107816992, LOC107789145, LOC107770014, LOC107776938, LOC107787667, LOC107822738, LOC107801244, LOC107789586, LOC107801810, LOC107808615, LOC107826377, LOC107821174, LOC107803211, LOC107823077, LOC107816871, LOC107790541, LOC107785759, LOC107790230, LOC107776665, LOC107825743, LOC107797048, LOC107770235,
LOC107829538, LOC107775570, LOC107766572, LOC107827488, LOC107799385, LOC107779967, LOC107802650, LOC107789512, LOC107776149, LOC107804371, LOC107793295, LOC107787973, LOC107802080, LOC107779762, LOC107779371, LOC107793027, LOC107773563, LOC107808691, LOC107801696, LOC107783839, LOC107826057, LOC107796129, LOC107767525, LOC107770261, LOC107817596,
LOC107811808, LOC107770071, LOC107765583, LOC107794022, LOC107771630, LOC107777731, LOC107802673, LOC107817680, LOC107809645, LOC107793682, LOC107824999, LOC107777017, LOC107805253, LOC107794133, LOC107810655, LOC107797795, LOC107811967, LOC107816442, LOC107786673, LOC107818132, LOC107797614, LOC107807771, LOC107810796, LOC107773415, LOC107826966,
LOC107776262, LOC107818474, LOC107775720, LOC107768627, LOC107803338, LOC107781926, LOC107770428, LOC107763417, LOC107799705, LOC107791298, LOC107812793, LOC107826591, LOC107830552, LOC107772249, LOC107818080, LOC107802268, LOC107770623, LOC107774879, LOC107787288, LOC107826309, LOC107815997, LOC107810819, LOC107813250, LOC107760278, LOC107769021,
LOC107818640, LOC107785303, LOC107765781, LOC107805851, LOC107768053, LOC107798910, LOC107828416, LOC107772004, LOC107783700, LOC107786111, LOC107805951, LOC107801323, LOC107775864, LOC107769730, psbC, LOC107770651, LOC107827820, LOC107814079, LOC107777342, LOC107825460, LOC107808250, LOC107775881, LOC107781847, LOC107812126, LOC107783742,
LOC107825812, LOC107791386, LOC107766287, LOC107828260, LOC107770384, NitaCp092, LOC107827624, LOC107793695, LOC107804190, LOC107812555, LOC107770311, LOC107792038, LOC107778504, LOC107808743, LOC107786360, LOC107802622, LOC107772190, LOC107815656, LOC107819218, LOC107827821, LOC107793897, LOC107784164, LOC107787062, LOC107781453, LOC107828893,
LOC107782766, LOC107808792, LOC107805966, LOC107785388, LOC107817692, LOC107789171, LOC107811359, LOC107818180, LOC107781023, LOC107807315, LOC107794507, LOC107766260, LOC107770732, LOC107762317, LOC107808489, LOC107761918, LOC107825003, LOC107824511, LOC107775092, LOC107782483, LOC107777809, LOC107792976, LOC107822001, LOC107804064, LOC107815945,
LOC107793175, LOC107769012, LOC107791671, LOC107763048, LOC107795455, LOC107771077, LOC107775595, LOC107770525, LOC107819109, LOC107769746, LOC107828884, LOC107821257, LOC107772619, LOC107781498, LOC107771446, LOC107821832, LOC107765023, LOC107830841, LOC107815806, LOC107797012, LOC107782834, LOC107788353, LOC107789650, LOC107805287, LOC107788909,
LOC107810317, orf162, LOC107825411, LOC107759297, LOC107760920, LOC107815751, LOC107790725, LOC107797664, LOC107798778, LOC107801471, LOC107816112, LOC107809471, LOC107775870, LOC107765966, LOC107831573, LOC107808410, LOC107783038, LOC107798181, LOC107799569, LOC107770783, LOC107805890, LOC107791390, LOC107808440, LOC107762453, LOC107826319,
LOC107807986, TRNAL-UAG, LOC107824384, LOC107778016, LOC107830769, LOC107795976, LOC107825110, LOC107785635, LOC107815454, LOC107819707, LOC107806136, LOC107773913, LOC107812148, LOC107825189, LOC107804811, LOC107793564, LOC107824862, LOC107815193, LOC107828915, LOC107770476, TRNAQ-UUG, LOC107777035, LOC107772453, LOC107789024, LOC107770911,
LOC107768393, LOC107777691, LOC107796714, LOC107789511, LOC107766062, LOC107787250, trnQ(uug), LOC107796056, LOC107826267, LOC107809483, LOC107768682, LOC107768831, LOC107815196, LOC107813820, LOC107827450, LOC107791571, LOC107820158, LOC107800002, LOC107767868, LOC107832555, LOC107784023, LOC107791248, LOC107781201, LOC107768646, LOC107785874,
LOC107800738, LOC107769544, LOC107804368, LOC107790232, LOC107801535, LOC107817096, LOC107767986, LOC107787121, LOC107790312, LOC107764741, LOC107759965, LOC107807758, LOC107812206, LOC107799904, LOC107768410, LOC107775471, LOC107827816, LOC107813818, TRNAV-AAC, LOC107784147, LOC107793911, LOC107798500, LOC107789701, LOC107802926, LOC107782768,
LOC107792175, LOC107778305, LOC107762535, LOC107771557, LOC107774890, LOC107816788, LOC107827157, LOC107788049, LOC107829897, LOC107799428, LOC107784757, LOC107786695, LOC107830286, LOC107762212, TRNAS-GCU, LOC107804505, LOC107795597, LOC107761247, LOC107830030, LOC107798447, LOC107774314, LOC107816932, LOC107832489, LOC107793480, LOC107795889,
LOC107822935, LOC107806834, LOC107785871, LOC107788025, LOC107802432, LOC107776781, LOC107808800, LOC107824931, LOC107803852, LOC107813301, LOC107804747, LOC107763899, LOC107782302, TRNAI-AAU, LOC107806965, LOC107760295, LOC107780285, LOC107781424, LOC107770012, LOC107776886, LOC107821896, LOC107781354, LOC107765428, LOC107785106, LOC107827386,
LOC107807664, LOC107777298, LOC107827870, LOC107768506, LOC107804755, LOC107771547, LOC107792455, LOC107794342, LOC107815026, LOC107816192, LOC107763218, LOC107765285, LOC107760418, LOC107776394, LOC107759764, LOC107764796, LOC107762433, LOC107793086, LOC107806520, LOC107782428, LOC107786698, LOC107791152, LOC107790347, LOC107821372, LOC107771685,
LOC107818786, LOC107797118, LOC107780888, LOC107794447, LOC107776435, LOC107814321, LOC107759696, LOC107824889, LOC107785914, LOC107794408, LOC107796946, LOC107811379, LOC107781984, LOC107788817, trnE(uuc), LOC107793942, LOC107817399, LOC107809265, LOC107775333, LOC107825698, LOC107760858, LOC107787259, LOC107783495, LOC107819771, LOC107823949,
LOC107816996, LOC107830453, LOC107775307, LOC107769882, LOC107762438, LOC107802426, orf143, LOC107795735, LOC107788906, LOC107816572, LOC107814905, LOC107820288, LOC107824599, LOC107771047, LOC107765026, LOC107771092, LOC107794781, LOC107768647, LOC107776513, LOC107790147, LOC107810260, TRNAR-CCU, LOC107817254, LOC107776205, LOC107817162,
LOC107827892, orf237, LOC107805554, LOC107801568, LOC107820181, LOC107803574, LOC107789252, LOC107825631, LOC107818734, LOC107790180, LOC107786462, LOC107817746, LOC107802889, LOC107767885, LOC107759308, LOC107822373, LOC107802219, LOC107820874, LOC107821504, LOC107789299, LOC107805496, LOC107821590, LOC107786151, LOC107799445, LOC107777037,
LOC107823632, LOC107780939, LOC107797363, LOC107765592, LOC107774244, LOC107775125, LOC107830704, LOC107810872, LOC107820278, LOC107764318, LOC107795963, LOC107797098, LOC107788950, LOC107825813, LOC107801757, LOC107770760, LOC107791165, LOC107809880, LOC107789797, LOC107798415, LOC107775057, LOC107800523, LOC107768664, LOC107783283, LOC107795701,
LOC107775035, LOC107831252, LOC107803874, LOC107781823, LOC107782311, LOC107811280, LOC107799850, LOC107786471, LOC107793473, LOC107784501, LOC107785134, LOC107790814, LOC107767856, LOC107791883, LOC107770415, LOC107802399, LOC107775980, LOC107807911, LOC107780517, LOC107820355, LOC107773384, LOC107799924, LOC107829552, LOC107773066, LOC107794644,
LOC107784292, LOC107790594, LOC107788695, LOC107785835, LOC107813643, LOC107766847, LOC107812264, LOC107784027, LOC107829840, LOC107820384, LOC107772232, LOC107793442, LOC107832320, LOC107799039, LOC107774361, LOC107811226, LOC107783507, LOC107799087, LOC107802859, LOC107829817, LOC107790264, LOC107828607, LOC107823903, LOC107785819, LOC107786512,
LOC107774501, LOC107810867, LOC107761031, LOC107785139, LOC107785185, LOC107800153, LOC107820003, LOC107807170, LOC107761945, LOC107809599, LOC107772481, LOC107795579, LOC107766203, LOC107767600, LOC107817853, LOC107776522, LOC107765060, LOC107777791, LOC107822345, LOC107812970, LOC107807136, LOC107796799, LOC107827178, LOC107820023, LOC107794990,
LOC107817812, LOC107793761, LOC107822205, LOC107799337, LOC107799773, LOC107819016, LOC107765897, LOC107764258, LOC107793507, LOC107765283, LOC107807944, LOC107794871, LOC107792277, LOC107792115, LOC107805298, LOC107822978, LOC107792203, orf138b, LOC107829231, LOC107821083, LOC107773091, LOC107796408, LOC107797211, LOC107813113, LOC107796092,
LOC107772885, LOC107770020, LOC107805719, LOC107778697, LOC107809926, orf137, LOC107774425, LOC107789687, LOC107808332, LOC107794413, LOC107803262, LOC107818514, LOC107765752, LOC107818098, LOC107809272, LOC107822449, LOC107779647, LOC107791391, LOC107821626, LOC107774257, LOC107810901, LOC107819806, LOC107793880, LOC107781263, LOC107789001,
LOC107777492, LOC107789889, LOC107768181, LOC107825767, LOC107782604, LOC107815595, LOC107823354, LOC107774637, LOC107831364, LOC107824572, LOC107820394, LOC107826424, LOC107805311, LOC107805742, LOC107826696, LOC107792009, LOC107819895, LOC107767099, LOC107802500, LOC107821640, LOC107825724, LOC107763067, LOC107807549, LOC107792829, LOC107803611,
LOC107799612, LOC107771167, LOC107803097, LOC107770257, LOC107772804, LOC107801507, LOC107832721, LOC107828399, LOC107815852, LOC107802382, LOC107782603, LOC107768063, LOC107800985, TRNAF-GAA, LOC107760644, LOC107828899, LOC107826945, LOC107786727, LOC107791967, LOC107822121, LOC107828047, LOC107807639, LOC107760372, LOC107761952, LOC107788188,
LOC107806296, LOC107761718, LOC107820915, LOC107801006, LOC107813778, LOC107766698, LOC107762067, LOC107795204, LOC107769253, LOC107818861, LOC107764131, LOC107777084, LOC107759095, LOC107781939, LOC107775998, LOC107822244, LOC107784625, LOC107799831, LOC107824775, LOC107775895, LOC107827593, LOC107763558, LOC107822928, LOC107818303, LOC107822813,
LOC107818243, LOC107792450, LOC107805886, LOC107789964, LOC107785258, LOC107771464, LOC107769181, LOC107816142, LOC107765909, LOC107789864, LOC107769458, LOC107802588, LOC107815916, LOC107794399, LOC107767159, TRNAV-CAC, LOC107804019, LOC107830800, LOC107787980, LOC107832401, LOC107829164, LOC107765229, LOC107768602, LOC107810536, LOC107810751,
LOC107804720, LOC107822174, LOC107820654, LOC107824230, LOC107822790, LOC107780556, LOC107795214, LOC107802048, LOC107764298, LOC107811958, LOC107815020, LOC107793891, LOC107761468, LOC107812317, LOC107829780, LOC107780424, LOC107797600, LOC107815257, LOC107788882, LOC107786183, LOC107796629, LOC107765864, LOC107829082, LOC107760499, LOC107759832,
LOC107794463, LOC107810859, LOC107789928, LOC107822000, LOC107826055, LOC107812521, LOC107810862, LOC107820549, LOC107811829, LOC107818208, LOC107806288, LOC107761576, LOC107783518, LOC107763592, LOC107775519, LOC107776213, LOC107826368, LOC107780772, LOC107810019, LOC107814891, LOC107766235, LOC107821336, LOC107801879, LOC107766633, LOC107779154,
LOC107771907, LOC107792579, LOC107786080, LOC107814260, LOC107830680, LOC107812746, LOC107765498, LOC107774033, LOC107799006, LOC107764138, LOC107826918, LOC107814936, LOC107775617, LOC107798643, LOC107830583, LOC107783872, LOC107830617, LOC107829965, LOC107821756, LOC107769996, LOC107773213, LOC107782805, LOC107781410, LOC107779983, LOC107813897,
LOC107785797, LOC107779899, LOC107815841, LOC107794965, LOC107763604, LOC107796168, LOC107774008, LOC107760183, LOC107799375, LOC107779849, LOC107812826, LOC107775625, LOC107822772, LOC107828004, LOC107765683, LOC107775768, LOC107800355, LOC107768531, LOC107810730, LOC107820572, LOC107775747, LOC107795288, LOC107773102, LOC107806418, LOC107797184

Regulon: LOC107769080 targets
